Histidine metabolism in Carnobacterium iners LMG26642
Subsystem of EMBL GEMs Carnobacterium iners LMG26642, a genome-scale metabolic model of Carnobacterium iners LMG26642. It holds 10 reactions and 15 genes.
The model file names no subsystems; reactions are grouped by the subsystem or pathway that their identifiers have in BiGG, VMH, KEGG or MetaCyc, so a group may be only a fragment of its pathway.

- ATP + Alpha-D-Ribose 5-phosphate <=> AMP + H+ + 5-Phospho-alpha-D-ribose 1-diphosphate in the cytosol. Phosphoribosylpyrophosphate synthetase (EC 2.7.6.1), encoded by WP_085558852.1.
- ATP + 5-Phospho-alpha-D-ribose 1-diphosphate => Diphosphate + 1-(5-Phosphoribosyl)-ATP in the cytosol. ATP phosphoribosyltransferase (EC 2.4.2.17), encoded by WP_085559227.1.
- H2O + 1-(5-Phosphoribosyl)-ATP => H+ + Diphosphate + 1-(5-Phosphoribosyl)-AMP in the cytosol. Phosphoribosyl-ATP pyrophosphatase (EC 3.6.1.31), encoded by WP_085559233.1 or WP_085560149.1.
- H2O + 1-(5-Phosphoribosyl)-AMP => 1-(5-Phosphoribosyl)-5-[(5-phosphoribosylamino)methylideneamino]imidazole-4-carboxamide in the cytosol. Phosphoribosyl-AMP cyclohydrolase (EC 3.5.4.19), encoded by WP_085560149.1.
- 1-(5-Phosphoribosyl)-5-[(5-phosphoribosylamino)methylideneamino]imidazole-4-carboxamide <=> 5-[(5-phospho-1-deoxyribulos-1-ylamino)methylideneamino]-1-(5-phosphoribosyl)imidazole-4-carboxamide in the cytosol. 1-(5-phosphoribosyl)-5-[(5-phosphoribosylamino)methylideneamino)imidazole-4-carboxamide isomerase (EC 5.3.1.16), encoded by WP_085559231.1 or WP_085560151.1.
- L-Glutamine + 5-[(5-phospho-1-deoxyribulos-1-ylamino)methylideneamino]-1-(5-phosphoribosyl)imidazole-4-carboxamide => 5-Amino-1-(5-Phospho-D-ribosyl)imidazole-4-carboxamide + D-erythro-1-(Imidazol-4-yl)glycerol 3-phosphate + L-Glutamate + H+ in the cytosol. Imidazole-glycerol-3-phosphate synthase (EC 4.1.3.-), encoded by WP_085559232.1 or (WP_085560150.1 and WP_085560153.1).
- D-erythro-1-(Imidazol-4-yl)glycerol 3-phosphate => H2O + 3-(Imidazol-4-yl)-2-oxopropyl phosphate in the cytosol. Imidazoleglycerol-phosphate dehydratase (EC 4.2.1.19), encoded by WP_085559230.1 or WP_085560154.1.
- L-Glutamate + 3-(Imidazol-4-yl)-2-oxopropyl phosphate => 2-Oxoglutarate + L-Histidinol phosphate in the cytosol. Histidinol-phosphate transaminase (EC 2.6.1.9), encoded by WP_085559229.1 or WP_085560155.1.
- H2O + L-Histidinol phosphate => L-Histidinol + Phosphate in the cytosol. Histidinol-phosphatase (EC 3.1.3.15), encoded by WP_085559230.1 or WP_085559234.1.
- H2O + L-Histidinol + 2 Nicotinamide adenine dinucleotide => 3 H+ + L-Histidine + 2 Nicotinamide adenine dinucleotide - reduced in the cytosol. Histidinol dehydrogenase (EC 1.1.1.23), encoded by WP_085559228.1.